Organism: Asparagus officinalis
Source: MapMan bin assignment (PLAZA 5.0)

Genes assigned to this bin (2):
- evm.TU.AsparagusV1_04.2405.V1.1
- evm.TU.AsparagusV1_07.2249.V1.1

MapMan bin: External stimuli response > pathogen > pattern-triggered immunity (PTI) network > bacterial elicitor response > protein kinase (BSK1)
Identifier: 26.9.1.1.2
Parent bin: External stimuli response > pathogen > pattern-triggered immunity (PTI) network > bacterial elicitor response
